FMN biosynthesis in Desulfobacter postgatei 2ac9

Class: Cofactor biosynthesis. Proteins placed by automatic annotation (unreviewed entries).

Sub-pathway: FMN from riboflavin (ATP route)
Step 1 of 1: riboflavin kinase (EC 2.7.1.26); FAD synthase (EC 2.7.7.2). Genes: DespoDRAFT_02127 (I5B3F3)
  riboflavin + ATP = FMN + ADP + H(+) [RHEA:14357]
  FMN + ATP + H(+) = FAD + diphosphate [RHEA:17237]
